A KEGG organism pathway
Organism: Enhydra lutris kenyoni (northern sea otter) (Eukaryotes > Animals > Mammals > Carnivora)
Projected from a reference pathway through KEGG orthologs, so not all of it need apply to this organism.

Reaction sequence 1:
Step 1: Propanoyl-CoA => (S)-Methylmalonyl-CoA. ATP + Propanoyl-CoA + HCO3- <=> ADP + Orthophosphate + (S)-Methylmalonyl-CoA (R01859, EC 6.4.1.3). Catalysed by propionyl-CoA carboxylase alpha subunit: PCCA (111146952); propionyl-CoA carboxylase beta subunit: PCCB (111154989).
Step 2: (S)-Methylmalonyl-CoA => (R)-Methylmalonyl-CoA. (R)-Methylmalonyl-CoA <=> (S)-Methylmalonyl-CoA (R02765, EC 5.1.99.1). Catalysed by methylmalonyl-CoA/ethylmalonyl-CoA epimerase: 111152639.
Step 3: (R)-Methylmalonyl-CoA <=> Succinyl-CoA (R00833, EC 5.4.99.2). Catalysed by methylmalonyl-CoA mutase: MMUT (111139987).

Reaction sequence 2 (genes listed for only part of it):
Step 1: D-Ribulose 1,5-bisphosphate => 2-Phosphoglycolate + 3-Phospho-D-glycerate. Reaction R03140. No gene is listed for this step.
Step 2: 2-Phosphoglycolate => Glycolate. 2-Phosphoglycolate + H2O <=> Glycolate + Orthophosphate (R01334, EC 3.1.3.18). Catalysed by phosphoglycolate phosphatase: PGP (111156050).
Step 3: Glycolate + Oxygen <=> Glyoxylate + Hydrogen peroxide (R00475, EC 1.1.3.15). Catalysed by (S)-2-hydroxy-acid oxidase: HAO2 (111143547), HAO1 (111141817).
Step 4: Hydrogen peroxide => Oxygen. 2 Hydrogen peroxide <=> Oxygen + 2 H2O (R00009, EC 1.11.1.6). Catalysed by catalase: 111149443.
Step 5: From the product of step 3: Glyoxylate + L-Glutamate => 2-Oxoglutarate + Glycine. Glycine + 2-Oxoglutarate <=> Glyoxylate + L-Glutamate (R00372, EC 2.6.1.44). Catalysed by alanine-glyoxylate transaminase / serine-glyoxylate transaminase / serine-pyruvate transaminase: AGXT (111144827).
  Alternative to step 5: Glyoxylate => Glycine. L-Alanine + Glyoxylate <=> Pyruvate + Glycine (R00369, EC 2.6.1.44). Catalysed by alanine-glyoxylate transaminase / serine-glyoxylate transaminase / serine-pyruvate transaminase: AGXT.
Step 6: Glycine => L-Serine. 5,10-Methylenetetrahydrofolate + Glycine + H2O <=> Tetrahydrofolate + L-Serine (R00945, EC 2.1.2.1). Catalysed by glycine hydroxymethyltransferase: 111160147, 111139266.
Step 7: L-Serine + Glyoxylate <=> Hydroxypyruvate + Glycine (R00588, EC 2.6.1.45). Catalysed by alanine-glyoxylate transaminase / serine-glyoxylate transaminase / serine-pyruvate transaminase: AGXT.
Step 8: Hydroxypyruvate => D-Glycerate. D-Glycerate + NAD+ <=> Hydroxypyruvate + NADH + H+ (R01388, EC 1.1.1.81). Catalysed by glyoxylate/hydroxypyruvate reductase: 111145704. Alternatively: D-Glycerate + NADP+ <=> Hydroxypyruvate + NADPH + H+ (R01392, EC 1.1.1.79, 1.1.1.81). Catalysed by glyoxylate/hydroxypyruvate reductase: 111145704.
Step 9: D-Glycerate => 3-Phospho-D-glycerate. Reaction R01514. No gene is listed for this step.
Step 10: From the product of step 7: Glycine => Ammonia. Glycine + Tetrahydrofolate + NAD+ <=> 5,10-Methylenetetrahydrofolate + Ammonia + CO2 + NADH + H+ (R01221, EC 1.4.1.27). Catalysed by glycine cleavage system P protein (glycine dehydrogenase): 111156624; dihydrolipoyl dehydrogenase: 111155288; glycine cleavage system T protein (aminomethyltransferase): 111144024; glycine cleavage system H protein: 111152838.

Reaction sequence 3 (genes listed for only part of it):
Step 1: Acetyl-CoA + Oxaloacetate <=> Citrate. Citrate + CoA <=> Acetyl-CoA + H2O + Oxaloacetate (R00351, EC 2.3.3.1). Catalysed by citrate synthase: 111160144.
Step 2: Citrate <=> cis-Aconitate. Citrate <=> cis-Aconitate + H2O (R01325, EC 4.2.1.3). Catalysed by aconitate hydratase: 111157631, 111145972.
Step 3: cis-Aconitate <=> Isocitrate. Isocitrate <=> cis-Aconitate + H2O (R01900, EC 4.2.1.3). Catalysed by aconitate hydratase: 111157631, 111145972.
Step 4: Isocitrate => Glyoxylate. Reaction R00479. No gene is listed for this step.
Step 5: Acetyl-CoA + Glyoxylate => (S)-Malate. Reaction R00472 or R00473 then R10612. No gene is listed for this step.
Step 6: (S)-Malate <=> Oxaloacetate. (S)-Malate + NAD+ <=> Oxaloacetate + NADH + H+ (R00342, EC 1.1.1.37). Catalysed by malate dehydrogenase: 111147900; malate dehydrogenase: 111145638.

Further reactions:
  Acetyl-CoA => Acetoacetyl-CoA. 2 Acetyl-CoA <=> CoA + Acetoacetyl-CoA (R00238, EC 2.3.1.9). Catalysed by acetyl-CoA C-acetyltransferase: 111158670, 111153681.
  (2S)-Ethylmalonyl-CoA <=> (2R)-Ethylmalonyl-CoA (R09979, EC 5.1.99.1). Catalysed by methylmalonyl-CoA/ethylmalonyl-CoA epimerase: 111152639.
  Glycolate <=> Glyoxylate. Glycolate + NADP+ <=> Glyoxylate + NADPH + H+ (R00465, EC 1.1.1.79). Catalysed by glyoxylate/hydroxypyruvate reductase: 111145704.
  L-Glutamate => L-Glutamine. ATP + L-Glutamate + Ammonia <=> ADP + Orthophosphate + L-Glutamine (R00253, EC 6.3.1.2). Catalysed by glutamine synthetase: 111150722.
  Hydroxypyruvate <=> 2-Hydroxy-3-oxopropanoate (R01394, EC 5.3.1.22). Catalysed by hydroxypyruvate isomerase: 111143623.
  D-Glycerate => 2-Phospho-D-glycerate. D-Glycerate + ATP <=> 2-Phospho-D-glycerate + ADP (R08572, EC 2.7.1.165). Catalysed by glycerate 2-kinase: 111144327.
  Acetate => Acetyl-CoA. ATP + Acetate + CoA <=> AMP + Diphosphate + Acetyl-CoA (R00235, EC 6.2.1.1). Catalysed by acetyl-CoA synthetase: 111141441, 111141334.
  4-Hydroxy-2-oxoglutarate <=> Pyruvate + Glyoxylate (R00470, EC 4.1.3.16). Catalysed by 4-hydroxy-2-oxoglutarate aldolase: 111145298.
  N-Formylderivatives => Formate. L-Formylkynurenine + H2O <=> Formate + L-Kynurenine (R01959, EC 3.5.1.9). Catalysed by arylformamidase: 111160374.

Compounds on the reference map, across all species:
Oxygen; CO2; Ammonia; Pyruvate; Acetyl-CoA; L-Glutamate; 2-Oxoglutarate; Hydrogen peroxide; Acetate; Oxaloacetate; Glycine; Succinate; Glyoxylate; Formate; L-Glutamine; L-Serine; Succinyl-CoA; Propanoyl-CoA; Glycerone phosphate; Butanoyl-CoA; (S)-Malate; Citrate; Glycolate; Hydroxypyruvate; 3-Phospho-D-glycerate; Oxalate; D-Glycerate; Glycolaldehyde; Isocitrate; Oxalyl-CoA; Acetoacetyl-CoA; cis-Aconitate; meso-Tartaric acid; 2-Phospho-D-glycerate; (S)-Methylmalonyl-CoA; Formyl-CoA; Crotonoyl-CoA; Pentanoyl-CoA; (R,R)-Tartaric acid; Dihydroxyfumarate; 2-Phosphoglycolate; 4-Hydroxy-2-oxoglutarate; 2-Hydroxy-3-oxopropanoate; D-Ribulose 1,5-bisphosphate; (R)-Methylmalonyl-CoA; Ethylene glycol; Mesaconate; 3-Ethylmalate; 3-Oxalomalate; 3-Propylmalate; Formyl phosphate; 2-Hydroxy-3-oxoadipate; 2-Hydroxy-3-oxosuccinate; trans-2,3-Epoxysuccinate; (R)-3-Hydroxybutanoyl-CoA; L-threo-3-Methylaspartate; L-Malyl-CoA; L-erythro-3-Methylmalyl-CoA; 2-Methylfumaryl-CoA; N-Formylderivatives; (2S)-Ethylmalonyl-CoA; (2S)-Methylsuccinyl-CoA; (2R)-Ethylmalonyl-CoA; D-Ribulose 1-phosphate

This pathway is Glyoxylate and dicarboxylate metabolism - Enhydra lutris kenyoni (northern sea otter).
KEGG pathway elk00630
Class: Metabolism > Carbohydrate metabolism

Modules complete in this genome:
  Propanoyl-CoA metabolism, propanoyl-CoA => succinyl-CoA (M00741)
  Glycine cleavage system (M00621)

Related pathways:
  Glycolysis / Gluconeogenesis; Citrate cycle (TCA cycle); Pentose phosphate pathway; Ascorbate and aldarate metabolism; Fatty acid degradation; Purine metabolism; Alanine, aspartate and glutamate metabolism; Glycine, serine and threonine metabolism; Pyruvate metabolism; Vitamin B6 metabolism; Nitrogen metabolism
